Protoheme biosynthesis in Candidatus Nitrosacidicoccus tergens

Class: Porphyrin-containing compound metabolism. Proteins placed by automatic annotation (unreviewed entries).

Sub-pathway: protoheme from protoporphyrin-IX
Step 1 of 1: protoporphyrin ferrochelatase (EC 4.98.1.1); coproporphyrin ferrochelatase (EC 4.99.1.9). Genes: hemH (NSCAC_1158, A0A7G1QAF1)
  heme b + 2 H(+) = protoporphyrin IX + Fe(2+) [RHEA:22584]
  Fe-coproporphyrin III + 2 H(+) = coproporphyrin III + Fe(2+) [RHEA:49572]

Not placed at a step:
Other members. Genes: NSCAC_1752 (A0A7G1QC18)
